# Cytoskeleton organisation > nuclear dynamics > nuclear shape determination > regulatory factor (SUN3/4/5)

Organism: Saccharum spontaneum
Source: MapMan bin assignment (PLAZA 5.0)

Genes assigned to this bin (8):
- Sspon.03G0002030-1A
- Sspon.03G0002030-1P
- Sspon.03G0002030-2B
- Sspon.03G0002030-3C
- Sspon.03G0002030-4D
- Sspon.03G0012100-1A
- Sspon.03G0012100-2B
- Sspon.03G0012100-3C

Identifier: 20.4.3.4
Parent bin: Cytoskeleton organisation > nuclear dynamics > nuclear shape determination
